Amino acid metabolism

Organism: Oryza punctata
Source: Plant Reactome R-OPU-2744343; GO: amino acid metabolic process (GO:0006520)

Inferred computationally, by protein orthology, from the curated rice pathway; names of forms and residue numbers follow that pathway's proteins.

Part of: Metabolism and regulation
Sub-pathways:
- Citrulline-nitric oxide cycle
- Methionine salvage pathway
- S-adenosyl-L-methionine cycle
- S-methylmethionine cycle
- Amino acid biosynthesis
- Amino acid catabolism

Genes (sub-pathways included) (218): OPUNC01G00180, OPUNC01G03580, OPUNC01G03620, OPUNC01G05760, OPUNC01G08210, OPUNC01G10040, OPUNC01G10980, OPUNC01G11020, OPUNC01G11830, OPUNC01G11840, OPUNC01G11970, OPUNC01G13300, OPUNC01G16700, OPUNC01G23980, OPUNC01G24830, OPUNC01G25710, OPUNC01G26680, OPUNC01G27290, OPUNC01G28230, OPUNC01G29030, OPUNC01G30770, OPUNC01G31040, OPUNC01G33440, OPUNC01G37540, OPUNC01G41610, OPUNC01G42800, OPUNC01G44870, OPUNC02G00060, OPUNC02G01420, OPUNC02G01930, OPUNC02G04360, OPUNC02G04630, OPUNC02G04760, OPUNC02G05380, OPUNC02G06530, OPUNC02G09000, OPUNC02G10180, OPUNC02G10700, OPUNC02G11930, OPUNC02G13530, OPUNC02G13600, OPUNC02G15980, OPUNC02G18090, OPUNC02G18850, OPUNC02G20650, OPUNC02G21010, OPUNC02G21480, OPUNC02G24020, OPUNC02G24100, OPUNC02G26050, OPUNC02G26260, OPUNC02G27000, OPUNC02G27130, OPUNC02G27200, OPUNC02G27280, OPUNC02G28900, OPUNC02G29370, OPUNC02G29390, OPUNC02G29480, OPUNC02G30090, OPUNC02G32320, OPUNC02G33180, OPUNC02G34320, OPUNC03G00370, OPUNC03G01340, OPUNC03G01840, OPUNC03G02490, OPUNC03G02500, OPUNC03G02660, OPUNC03G06660, OPUNC03G06760, OPUNC03G08470, OPUNC03G08600, OPUNC03G09030, OPUNC03G09380, OPUNC03G09950, OPUNC03G10590, OPUNC03G11130, OPUNC03G12180, OPUNC03G12730, OPUNC03G13040, OPUNC03G13130, OPUNC03G13640, OPUNC03G18800, OPUNC03G20520, OPUNC03G21000, OPUNC03G23040, OPUNC03G23880, OPUNC03G28950, OPUNC03G28980, OPUNC03G29200, OPUNC03G29360, OPUNC03G29880, OPUNC03G30600, OPUNC03G30690, OPUNC03G31190, OPUNC03G32010, OPUNC03G33630, OPUNC03G34460, OPUNC03G34500, OPUNC03G36620, OPUNC03G36770, OPUNC03G38150, OPUNC04G00390, OPUNC04G04600, OPUNC04G08630, OPUNC04G08650, OPUNC04G08780, OPUNC04G09590, OPUNC04G12040, OPUNC04G13020, OPUNC04G13080, OPUNC04G14040, OPUNC04G14480, OPUNC04G15310, OPUNC04G16470, OPUNC04G17900, OPUNC04G18460, OPUNC04G19140, OPUNC04G20150, OPUNC04G20240, OPUNC04G22690, OPUNC04G22940, OPUNC04G24430, OPUNC04G25650, OPUNC04G26530, OPUNC04G27580, OPUNC05G00290, OPUNC05G01770, OPUNC05G01950, OPUNC05G02320, OPUNC05G05750, OPUNC05G09920, OPUNC05G15390, OPUNC05G16550, OPUNC05G17490, OPUNC05G21220, OPUNC05G21450, OPUNC05G22360, OPUNC05G22780, OPUNC05G24160, OPUNC06G00120, OPUNC06G00620, OPUNC06G01960, OPUNC06G04740, OPUNC06G07740, OPUNC06G09720, OPUNC06G09970, OPUNC06G12880, OPUNC06G12890, OPUNC06G13160, OPUNC06G16160, OPUNC06G19640, OPUNC06G21780, OPUNC06G22390, OPUNC07G03310, OPUNC07G04300, OPUNC07G05030, OPUNC07G05560, OPUNC07G09960, OPUNC07G13410, OPUNC07G14750, OPUNC07G18320, OPUNC07G20790, OPUNC07G21260, OPUNC07G23470, OPUNC07G25670, OPUNC07G25770, OPUNC07G25880, OPUNC08G01580, OPUNC08G02080, OPUNC08G05150, OPUNC08G05760, OPUNC08G07210, OPUNC08G10590, OPUNC08G14250, OPUNC08G15350, OPUNC08G16460, OPUNC08G18440, OPUNC08G21210, OPUNC08G21560, OPUNC09G03750, OPUNC09G05580, OPUNC09G06600, OPUNC09G09340, OPUNC09G10220, OPUNC09G10270, OPUNC09G12370, OPUNC09G16300, OPUNC09G18260, OPUNC10G12800, OPUNC10G14710, OPUNC10G16040, OPUNC10G16160, OPUNC10G16370, OPUNC10G17220, OPUNC10G17290, OPUNC10G18090, OPUNC11G01470, OPUNC11G02290, OPUNC11G02400, OPUNC11G06420, OPUNC11G06800, OPUNC11G08250, OPUNC11G10840, OPUNC11G15980, OPUNC11G17690, OPUNC12G02350, OPUNC12G04880, OPUNC12G05770, OPUNC12G05780, OPUNC12G06470, OPUNC12G08070, OPUNC12G09690, OPUNC12G15250, OPUNC12G16560, OPUNC12G17480, OPUNC12G17570